FAD biosynthesis in Sanguibacter gelidistatuariae

Class: Cofactor biosynthesis. Proteins placed by automatic annotation (unreviewed entries).

Sub-pathway: FAD from FMN
Step 1 of 1: FAD synthase (EC 2.7.7.2); riboflavin kinase (EC 2.7.1.26). Genes: SAMN05216410_2186 (A0A1G6NMQ4)
  FMN + ATP + H(+) = FAD + diphosphate [RHEA:17237]
  riboflavin + ATP = FMN + ADP + H(+) [RHEA:14357]
